L-isoleucine biosynthesis in Pseudodesulfovibrio mercurii

Class: Amino-acid biosynthesis. Proteins placed by automatic annotation (unreviewed entries).

Sub-pathway: 2-oxobutanoate from pyruvate
Step 1 of 3: (R)-citramalate synthase (EC 2.3.3.21). Genes: DND132_0352 (F0JET4)
  pyruvate + acetyl-CoA + H2O = (3R)-citramalate + CoA + H(+) [RHEA:19045]

Sub-pathway: L-isoleucine from 2-oxobutanoate
Step 1 of 4: acetolactate synthase (EC 2.2.1.6). Genes: DND132_0315 (F0JEG9), DND132_0316 (F0JEH0), DND132_0400 (F0JEY2), DND132_0401 (F0JEY3), DND132_2123 (F0JHU2)
  2 pyruvate + H(+) = (2S)-2-acetolactate + CO2 [RHEA:25249]
Step 2 of 4: ketol-acid reductoisomerase (NADP(+)) (EC 1.1.1.86); ketol-acid reductoisomerase [NAD(P)(+)] (EC 1.1.1.383). Genes: ilvC (DND132_0317, F0JEH1)
  (2R)-2,3-dihydroxy-3-methylbutanoate + NADP(+) = (2S)-2-acetolactate + NADPH + H(+) [RHEA:22068]
  (2R,3R)-2,3-dihydroxy-3-methylpentanoate + NADP(+) = (S)-2-ethyl-2-hydroxy-3-oxobutanoate + NADPH + H(+) [RHEA:13493]
Step 3 of 4: dihydroxy-acid dehydratase (EC 4.2.1.9). Genes: ilvD (DND132_1731, F0JFL3)
  (2R,3R)-2,3-dihydroxy-3-methylpentanoate = (S)-3-methyl-2-oxopentanoate + H2O [RHEA:27694]
  (2R)-2,3-dihydroxy-3-methylbutanoate = 3-methyl-2-oxobutanoate + H2O [RHEA:24809]
Step 4 of 4: branched-chain-amino-acid transaminase (EC 2.6.1.42). Genes: ilvE (DND132_0580, F0JG48)
  L-leucine + 2-oxoglutarate = 4-methyl-2-oxopentanoate + L-glutamate [RHEA:18321]
  L-valine + 2-oxoglutarate = 3-methyl-2-oxobutanoate + L-glutamate [RHEA:24813]
  L-isoleucine + 2-oxoglutarate = (S)-3-methyl-2-oxopentanoate + L-glutamate [RHEA:24801]

Not placed at a step:
Other members. Genes: DND132_1269 (F0JCY6)
